Glycosylphosphatidylinositol-anchor biosynthesis in Vairimorpha apis BRL 01

Class: Glycolipid biosynthesis. Proteins placed by automatic annotation (unreviewed entries).

Other members. Genes: NAPIS_ORF01602 (T0KZV4), NAPIS_ORF01044 (T0MDR5), NAPIS_ORF00645 (T0MFE5)
